L-cysteine biosynthesis in Halonotius terrestris

Class: Amino-acid biosynthesis. Proteins placed by automatic annotation (unreviewed entries).

Other members. Genes: EGH24_10600 (A0A8J8TB02)
